1,4-dihydroxy-2-naphthoate biosynthesis in Adonisia turfae CCMR0081

Class: Quinol/quinone metabolism. Proteins placed by automatic annotation (unreviewed entries).

Sub-pathway: 1,4-dihydroxy-2-naphthoate from chorismate
Step 2 of 7: 2-succinyl-5-enolpyruvyl-6-hydroxy-3-cyclohexene-1-carboxylic-acid synthase (EC 2.2.1.9). Genes: menD (DXZ20_19420, A0A6M0RN99)
  isochorismate + 2-oxoglutarate + H(+) = 5-enolpyruvoyl-6-hydroxy-2-succinyl-cyclohex-3-ene-1-carboxylate + CO2 [RHEA:25593]
Step 4 of 7: o-succinylbenzoate synthase (EC 4.2.1.113). Genes: menC (DXZ20_16810, A0A6M0RNI3)
  (1R,6R)-6-hydroxy-2-succinyl-cyclohexa-2,4-diene-1-carboxylate = 2-succinylbenzoate + H2O [RHEA:10196]
Step 6 of 7: 1,4-dihydroxy-2-naphthoyl-CoA synthase (EC 4.1.3.36). Genes: menB (DXZ20_33775, A0A6M0RXC2)
  2-succinylbenzoyl-CoA + H(+) = 1,4-dihydroxy-2-naphthoyl-CoA + H2O [RHEA:26562]
Step 7 of 7: 1,4-dihydroxy-2-naphthoyl-CoA hydrolase (EC 3.1.2.28). Genes: DXZ20_16800 (A0A6M0RN59)
  1,4-dihydroxy-2-naphthoyl-CoA + H2O = 1,4-dihydroxy-2-naphthoate + CoA + H(+) [RHEA:26309]
